Enterobactin biosynthesis in Agrobacterium tumefaciens

Class: Siderophore biosynthesis. Proteins placed by automatic annotation (unreviewed entries).

Member. Genes: agbD (Q83VM4)
  apo-[peptidyl-carrier protein] + CoA = holo-[peptidyl-carrier protein] + adenosine 3',5'-bisphosphate + H(+) [RHEA:46228]
  apo-[aryl-carrier protein] + CoA = holo-[aryl-carrier protein] + adenosine 3',5'-bisphosphate + H(+) [RHEA:48404]
